Prephenate biosynthesis in Glaciimonas soli

Class: Metabolic intermediate biosynthesis. Proteins placed by automatic annotation (unreviewed entries).

Sub-pathway: prephenate from chorismate
Step 1 of 1: chorismate mutase (EC 5.4.99.5); prephenate dehydratase (EC 4.2.1.51). Genes: pheA (GEV47_17870, A0A843YYJ9)
  chorismate = prephenate [RHEA:13897]
  prephenate + H(+) = 3-phenylpyruvate + CO2 + H2O [RHEA:21648]

Not placed at a step:
Other members. Genes: aroQ (GEV47_02800, A0A843YPB6)
